Pathway: Purine metabolism - Bordetella flabilis
KEGG pathway bfz00230
Organism: Bordetella flabilis (Prokaryotes > Bacteria > Betaproteobacteria > Bordetella)
Genes are placed on KEGG's reference pathway by orthology. The organism may not use every step.
Class: Metabolism > Nucleotide metabolism

De novo purine biosynthesis, PRPP + glutamine => IMP (module M00048, complete in this genome)
(1) 5-Phospho-alpha-D-ribose 1-diphosphate + L-Glutamine => 5-Phosphoribosylamine. 5-Phosphoribosylamine + Diphosphate + L-Glutamate <=> L-Glutamine + 5-Phospho-alpha-D-ribose 1-diphosphate + H2O (R01072, EC 2.4.2.14). Catalysed by amidophosphoribosyltransferase: BAU07_15135.
(2) 5-Phosphoribosylamine => 5'-Phosphoribosylglycinamide. ATP + 5-Phosphoribosylamine + Glycine <=> ADP + Orthophosphate + 5'-Phosphoribosylglycinamide (R04144, EC 6.3.4.13). Catalysed by phosphoribosylamine---glycine ligase: BAU07_09375.
(3) 5'-Phosphoribosylglycinamide => 5'-Phosphoribosyl-N-formylglycinamide. 10-Formyltetrahydrofolate + 5'-Phosphoribosylglycinamide <=> Tetrahydrofolate + 5'-Phosphoribosyl-N-formylglycinamide (R04325, EC 2.1.2.2). Catalysed by phosphoribosylglycinamide formyltransferase 1: BAU07_10015. Alternatively: Formate + ATP + 5'-Phosphoribosylglycinamide <=> ADP + Orthophosphate + 5'-Phosphoribosyl-N-formylglycinamide (R06974, EC 6.3.1.21). Catalysed by phosphoribosylglycinamide formyltransferase 2: BAU07_01605.
(4) 5'-Phosphoribosyl-N-formylglycinamide => 2-(Formamido)-N1-(5'-phosphoribosyl)acetamidine. ATP + 5'-Phosphoribosyl-N-formylglycinamide + L-Glutamine + H2O <=> ADP + Orthophosphate + 2-(Formamido)-N1-(5'-phosphoribosyl)acetamidine + L-Glutamate (R04463, EC 6.3.5.3). Catalysed by phosphoribosylformylglycinamidine synthase: BAU07_10280.
(5) 2-(Formamido)-N1-(5'-phosphoribosyl)acetamidine => Aminoimidazole ribotide. ATP + 2-(Formamido)-N1-(5'-phosphoribosyl)acetamidine <=> ADP + Orthophosphate + Aminoimidazole ribotide (R04208, EC 6.3.3.1). Catalysed by phosphoribosylformylglycinamidine cyclo-ligase: BAU07_20245.
(6) Aminoimidazole ribotide => 5-Carboxyamino-1-(5-phospho-D-ribosyl)imidazole. ATP + Aminoimidazole ribotide + HCO3- <=> ADP + Orthophosphate + 5-Carboxyamino-1-(5-phospho-D-ribosyl)imidazole (R07404, EC 6.3.4.18). Catalysed by 5-(carboxyamino)imidazole ribonucleotide synthase: BAU07_21305.
(7) 5-Carboxyamino-1-(5-phospho-D-ribosyl)imidazole <=> 1-(5-Phospho-D-ribosyl)-5-amino-4-imidazolecarboxylate (R07405, EC 5.4.99.18). Catalysed by 5-(carboxyamino)imidazole ribonucleotide mutase: BAU07_21310.
(8) 1-(5-Phospho-D-ribosyl)-5-amino-4-imidazolecarboxylate <=> 1-(5'-Phosphoribosyl)-5-amino-4-(N-succinocarboxamide)-imidazole. ATP + 1-(5-Phospho-D-ribosyl)-5-amino-4-imidazolecarboxylate + L-Aspartate <=> ADP + Orthophosphate + 1-(5'-Phosphoribosyl)-5-amino-4-(N-succinocarboxamide)-imidazole (R04591, EC 6.3.2.6). Catalysed by phosphoribosylaminoimidazole-succinocarboxamide synthase: BAU07_21320.
(9) 1-(5'-Phosphoribosyl)-5-amino-4-(N-succinocarboxamide)-imidazole <=> 1-(5'-Phosphoribosyl)-5-amino-4-imidazolecarboxamide. 1-(5'-Phosphoribosyl)-5-amino-4-(N-succinocarboxamide)-imidazole <=> Fumarate + 1-(5'-Phosphoribosyl)-5-amino-4-imidazolecarboxamide (R04559, EC 4.3.2.2). Catalysed by adenylosuccinate lyase: BAU07_09525.
(10) 1-(5'-Phosphoribosyl)-5-amino-4-imidazolecarboxamide => 1-(5'-Phosphoribosyl)-5-formamido-4-imidazolecarboxamide. 10-Formyltetrahydrofolate + 1-(5'-Phosphoribosyl)-5-amino-4-imidazolecarboxamide <=> Tetrahydrofolate + 1-(5'-Phosphoribosyl)-5-formamido-4-imidazolecarboxamide (R04560, EC 2.1.2.3). Catalysed by phosphoribosylaminoimidazolecarboxamide formyltransferase / IMP cyclohydrolase: BAU07_20940.
(11) 1-(5'-Phosphoribosyl)-5-formamido-4-imidazolecarboxamide <=> IMP. IMP + H2O <=> 1-(5'-Phosphoribosyl)-5-formamido-4-imidazolecarboxamide (R01127, EC 3.5.4.10). Catalysed by phosphoribosylaminoimidazolecarboxamide formyltransferase / IMP cyclohydrolase: BAU07_20940.

Adenine ribonucleotide degradation, AMP => Urate (module M00958, complete in this genome)
(1) AMP => IMP. Reaction R00181. No gene is listed for this step.
(2) IMP => Inosine. IMP + H2O <=> Inosine + Orthophosphate (R01126, EC 3.1.3.5). Catalysed by 5'-nucleotidase: BAU07_01775; 5'/3'-nucleotidase: BAU07_11295.
(3) From the substrate of step 1: AMP => Adenosine. AMP + H2O <=> Adenosine + Orthophosphate (R00183, EC 3.1.3.5). Catalysed by 5'-nucleotidase: BAU07_01775; 5'/3'-nucleotidase: BAU07_11295.
(4) Adenosine => Inosine. Adenosine + H2O <=> Inosine + Ammonia (R01560, EC 3.5.4.4). Catalysed by purine-nucleoside/S-methyl-5'-thioadenosine phosphorylase / adenosine deaminase: BAU07_08055.
(5) Inosine <=> Hypoxanthine. Inosine + Orthophosphate <=> Hypoxanthine + alpha-D-Ribose 1-phosphate (R01863, EC 2.4.2.1). Catalysed by purine-nucleoside/S-methyl-5'-thioadenosine phosphorylase / adenosine deaminase: BAU07_08055.
(6) Hypoxanthine => Xanthine. Hypoxanthine + NAD+ + H2O <=> Xanthine + NADH + H+ (R01768, EC 1.17.1.4). Catalysed by xanthine dehydrogenase YagR molybdenum-binding subunit: BAU07_01440, BAU07_22365; xanthine dehydrogenase YagS FAD-binding subunit: BAU07_01445, BAU07_22370; xanthine dehydrogenase YagT iron-sulfur-binding subunit: BAU07_01450, BAU07_22375.
(7) Xanthine => Urate. Xanthine + NAD+ + H2O <=> Urate + NADH + H+ (R02103, EC 1.17.1.4). Catalysed by xanthine dehydrogenase YagR molybdenum-binding subunit: BAU07_01440, BAU07_22365; xanthine dehydrogenase YagS FAD-binding subunit: BAU07_01445, BAU07_22370; xanthine dehydrogenase YagT iron-sulfur-binding subunit: BAU07_01450, BAU07_22375.

Guanine ribonucleotide biosynthesis, IMP => GDP,GTP (module M00050, complete in this genome)
(1) IMP => Xanthosine 5'-phosphate. IMP + NAD+ + H2O <=> Xanthosine 5'-phosphate + NADH + H+ (R01130, EC 1.1.1.205). Catalysed by IMP dehydrogenase: BAU07_10305.
(2) Xanthosine 5'-phosphate => GMP. ATP + Xanthosine 5'-phosphate + Ammonia <=> AMP + Diphosphate + GMP (R01230, EC 6.3.5.2). Catalysed by GMP synthase (glutamine-hydrolysing): BAU07_10310, BAU07_15010. Alternatively: ATP + Xanthosine 5'-phosphate + L-Glutamine + H2O <=> AMP + Diphosphate + GMP + L-Glutamate (R01231, EC 6.3.5.2). Catalysed by GMP synthase (glutamine-hydrolysing): BAU07_10310, BAU07_15010.
(3) GMP <=> GDP. ATP + GMP <=> ADP + GDP (R00332, EC 2.7.4.8). Catalysed by guanylate kinase: BAU07_11740.
(4) GDP <=> GTP. ATP + GDP <=> ADP + GTP (R00330, EC 2.7.4.6). Catalysed by nucleoside-diphosphate kinase: BAU07_17390.

Adenine ribonucleotide biosynthesis, IMP => ADP,ATP (module M00049, complete in this genome)
(1) IMP => N6-(1,2-Dicarboxyethyl)-AMP. GTP + IMP + L-Aspartate <=> GDP + Orthophosphate + N6-(1,2-Dicarboxyethyl)-AMP (R01135, EC 6.3.4.4). Catalysed by adenylosuccinate synthase: BAU07_17320.
(2) N6-(1,2-Dicarboxyethyl)-AMP => AMP. N6-(1,2-Dicarboxyethyl)-AMP <=> Fumarate + AMP (R01083, EC 4.3.2.2). Catalysed by adenylosuccinate lyase: BAU07_09525.
(3) AMP <=> ADP. ATP + AMP <=> 2 ADP (R00127, EC 2.7.4.3). Catalysed by adenylate kinase: BAU07_09815.
(4) ADP <=> ATP. ATP + NDP <=> ADP + Nucleoside triphosphate (R00331, EC 2.7.4.6). Catalysed by nucleoside-diphosphate kinase: BAU07_17390.

Deoxyribonucleotide biosynthesis, ADP/GDP/CDP/UDP => dATP/dGTP/dCTP/dUTP (module M00053, complete in this genome)
(1) ADP => dADP. dADP + Thioredoxin disulfide + H2O <=> Thioredoxin + ADP (R02017, EC 1.17.4.1). Catalysed by ribonucleoside-diphosphate reductase alpha chain: BAU07_22740; ribonucleoside-diphosphate reductase beta chain: BAU07_22745.
(2) dADP <=> dATP. ATP + dADP <=> ADP + dATP (R01137, EC 2.7.4.6). Catalysed by nucleoside-diphosphate kinase: BAU07_17390.
(3) New starting compound: GDP => dGDP. dGDP + Thioredoxin disulfide + H2O <=> GDP + Thioredoxin (R02019, EC 1.17.4.1). Catalysed by ribonucleoside-diphosphate reductase alpha chain: BAU07_22740; ribonucleoside-diphosphate reductase beta chain: BAU07_22745.
(4) dGDP <=> dGTP. ATP + dGDP <=> ADP + dGTP (R01857, EC 2.7.4.6). Catalysed by nucleoside-diphosphate kinase: BAU07_17390.
(5) New starting compound: CDP => dCDP. dCDP + Thioredoxin disulfide + H2O <=> Thioredoxin + CDP (R02024, EC 1.17.4.1). Catalysed by ribonucleoside-diphosphate reductase alpha chain: BAU07_22740; ribonucleoside-diphosphate reductase beta chain: BAU07_22745.
(6) dCDP => dCTP. ATP + dCDP <=> ADP + dCTP (R02326, EC 2.7.4.6). Catalysed by nucleoside-diphosphate kinase: BAU07_17390.
(7) New starting compound: UDP => dUDP. dUDP + Thioredoxin disulfide + H2O <=> Thioredoxin + UDP (R02018, EC 1.17.4.1). Catalysed by ribonucleoside-diphosphate reductase alpha chain: BAU07_22740; ribonucleoside-diphosphate reductase beta chain: BAU07_22745.
(8) dUDP => dUTP. ATP + dUDP <=> ADP + dUTP (R02331, EC 2.7.4.6). Catalysed by nucleoside-diphosphate kinase: BAU07_17390.

Guanine ribonucleotide degradation, GMP => Urate (module M00959, partly present)
(1) GMP => Guanosine. GMP + H2O <=> Guanosine + Orthophosphate (R01227, EC 3.1.3.5). Catalysed by 5'-nucleotidase: BAU07_01775; 5'/3'-nucleotidase: BAU07_11295.
(2) Guanosine <=> Guanine. Guanosine + Orthophosphate <=> Guanine + alpha-D-Ribose 1-phosphate (R02147, EC 2.4.2.1). Catalysed by purine-nucleoside/S-methyl-5'-thioadenosine phosphorylase / adenosine deaminase: BAU07_08055.
(3) Guanine => Xanthine. Reaction R01676. No gene is listed for this step.
(4) Xanthine => Urate. Reaction R02103 (BAU07_01440, BAU07_22365, BAU07_01445, BAU07_22370, BAU07_01450, BAU07_22375), as in step 7 of module M00958.

Further reactions
D-Ribose 5-phosphate => 5-Phospho-alpha-D-ribose 1-diphosphate. ATP + D-Ribose 5-phosphate <=> AMP + 5-Phospho-alpha-D-ribose 1-diphosphate (R01049, EC 2.7.6.1). Catalysed by ribose-phosphate pyrophosphokinase: BAU07_02790.
1-(5'-Phosphoribosyl)-5-amino-4-imidazolecarboxamide <=> 5-Amino-4-imidazolecarboxyamide. 1-(5'-Phosphoribosyl)-5-amino-4-imidazolecarboxamide + Diphosphate <=> 5-Amino-4-imidazolecarboxyamide + 5-Phospho-alpha-D-ribose 1-diphosphate (R04378, EC 2.4.2.7). Catalysed by adenine phosphoribosyltransferase: BAU07_23725.
AMP => Adenine. AMP + H2O <=> Adenine + D-Ribose 5-phosphate (R00182, EC 3.2.2.4). Catalysed by AMP nucleosidase: BAU07_12000.
dAMP <=> dADP. ATP + dAMP <=> ADP + dADP (R01547, EC 2.7.4.3). Catalysed by adenylate kinase: BAU07_09815.
dAMP <=> Deoxyadenosine. dAMP + H2O <=> Deoxyadenosine + Orthophosphate (R02088, EC 3.1.3.5). Catalysed by 5'-nucleotidase: BAU07_01775; 5'/3'-nucleotidase: BAU07_11295.
AMP <=> Adenine. AMP + Diphosphate <=> Adenine + 5-Phospho-alpha-D-ribose 1-diphosphate (R00190, EC 2.4.2.7). Catalysed by adenine phosphoribosyltransferase: BAU07_23725.
Adenosine <=> AMP. ATP + Adenosine <=> ADP + AMP (R00185, EC 2.7.1.20). Catalysed by adenosine kinase: BAU07_22765.
Adenosine <=> Adenine. Adenosine + Orthophosphate <=> Adenine + alpha-D-Ribose 1-phosphate (R01561, EC 2.4.2.1). Catalysed by purine-nucleoside/S-methyl-5'-thioadenosine phosphorylase / adenosine deaminase: BAU07_08055.
Xanthosine 5'-phosphate => Xanthosine. Xanthosine 5'-phosphate + H2O <=> Xanthosine + Orthophosphate (R02719, EC 3.1.3.5). Catalysed by 5'-nucleotidase: BAU07_01775; 5'/3'-nucleotidase: BAU07_11295.
Urea => HCO3- + Ammonia. Urea + 2 H2O <=> HCO3- + 2 Ammonia (R13420, EC 3.5.1.5). Catalysed by urease subunit alpha: BAU07_08830; urease subunit beta: BAU07_08835; urease subunit gamma: BAU07_08845.
Oxamate => Oxalate + Ammonia. Oxamate + H2O <=> Oxalate + Ammonia (R11617, EC 3.5.1.126). Catalysed by oxamate amidohydrolase: BAU07_16300.
P1,P4-Bis(5'-adenosyl)tetraphosphate => ADP. P1,P4-Bis(5'-adenosyl)tetraphosphate + H2O <=> 2 ADP (R00125, EC 3.6.1.41). Catalysed by bis(5'-nucleosyl)-tetraphosphatase (symmetrical): BAU07_22860.
3',5'-Cyclic AMP => AMP. 3',5'-Cyclic AMP + H2O <=> AMP (R00191, EC 3.1.4.53). Catalysed by 3',5'-cyclic-AMP phosphodiesterase: BAU07_00495, BAU07_00800.
dGTP => dGMP. dGTP + H2O <=> dGMP + Diphosphate (R01855, EC 3.6.1.-). Catalysed by XTP/dITP diphosphohydrolase: BAU07_11880.
dGMP <=> Deoxyguanosine. dGMP + H2O <=> Deoxyguanosine + Orthophosphate (R01968, EC 3.1.3.5). Catalysed by 5'-nucleotidase: BAU07_01775; 5'/3'-nucleotidase: BAU07_11295.
dGMP <=> dGDP. ATP + dGMP <=> ADP + dGDP (R02090, EC 2.7.4.8). Catalysed by guanylate kinase: BAU07_11740.
N6-Succino-2-amino-2'-deoxyadenylate => dZMP. N6-Succino-2-amino-2'-deoxyadenylate <=> dZMP + Fumarate (R12851, EC 4.3.2.2). Catalysed by adenylosuccinate lyase: BAU07_09525.
dZMP => dZDP. dZMP + ATP <=> dZDP + ADP (R12852, EC 2.7.4.8). Catalysed by guanylate kinase: BAU07_11740.
dZDP => dZTP. dZDP + ATP <=> dZTP + ADP (R12853, EC 2.7.4.6). Catalysed by nucleoside-diphosphate kinase: BAU07_17390.
dGTP => Deoxyguanosine. dGTP + H2O <=> Deoxyguanosine + Triphosphate (R01856, EC 3.1.5.1). Catalysed by dGTPase: BAU07_25470.
GTP => Guanosine 3'-diphosphate 5'-triphosphate. ATP + GTP <=> AMP + Guanosine 3'-diphosphate 5'-triphosphate (R00429, EC 2.7.6.5). Catalysed by GTP pyrophosphokinase: BAU07_18340; GTP diphosphokinase / guanosine-3',5'-bis(diphosphate) 3'-diphosphatase: BAU07_11730.
Guanosine 3'-diphosphate 5'-triphosphate <=> Guanosine 3',5'-bis(diphosphate). Guanosine 3'-diphosphate 5'-triphosphate + H2O <=> Guanosine 3',5'-bis(diphosphate) + Orthophosphate (R03409, EC 3.6.1.11, 3.6.1.40). Catalysed by exopolyphosphatase / guanosine-5'-triphosphate,3'-diphosphate pyrophosphatase: BAU07_20035.
Guanosine 3',5'-bis(diphosphate) <=> GDP. Guanosine 3',5'-bis(diphosphate) + H2O <=> GDP + Diphosphate (R00336, EC 3.1.7.2). Catalysed by GTP diphosphokinase / guanosine-3',5'-bis(diphosphate) 3'-diphosphatase: BAU07_11730.
IDP <=> ITP. ATP + IDP <=> ADP + ITP (R00722, EC 2.7.4.6). Catalysed by nucleoside-diphosphate kinase: BAU07_17390.
ITP => IMP. ITP + H2O <=> IMP + Diphosphate (R00720, EC 3.6.1.66). Catalysed by XTP/dITP diphosphohydrolase: BAU07_11880.
ADP-ribose => D-Ribose 5-phosphate. ADP-ribose + H2O <=> AMP + D-Ribose 5-phosphate (R01054, EC 3.6.1.13, 3.6.1.-). Catalysed by ADP-ribose diphosphatase: BAU07_17595.
alpha-D-Ribose 1-phosphate <=> D-Ribose 5-phosphate (R01057, EC 5.4.2.2). Catalysed by phosphomannomutase / phosphoglucomutase: BAU07_02705, BAU07_18555.
XTP => Xanthosine 5'-phosphate. XTP + H2O <=> Xanthosine 5'-phosphate + Diphosphate (R02720, EC 3.6.1.66). Catalysed by XTP/dITP diphosphohydrolase: BAU07_11880.
dIDP <=> dITP. ATP + dIDP <=> ADP + dITP (R03530, EC 2.7.4.6). Catalysed by nucleoside-diphosphate kinase: BAU07_17390.
dITP => 2'-Deoxyinosine 5'-phosphate. dITP + H2O <=> 2'-Deoxyinosine 5'-phosphate + Diphosphate (R03531, EC 3.6.1.66). Catalysed by XTP/dITP diphosphohydrolase: BAU07_11880.
3'-AMP => Adenosine. 3'-AMP + H2O <=> Adenosine + Orthophosphate (R01562, EC 3.1.3.6). Catalysed by 5'/3'-nucleotidase: BAU07_11295.
Guanosine 3'-phosphate => Guanosine. Guanosine 3'-phosphate + H2O <=> Guanosine + Orthophosphate (R02148, EC 3.1.3.6). Catalysed by 5'/3'-nucleotidase: BAU07_11295.
Sulfate => Adenylyl sulfate. ATP + Sulfate <=> Diphosphate + Adenylyl sulfate (R00529, EC 2.7.7.4). Catalysed by sulfate adenylyltransferase subunit 1: BAU07_08405; sulfate adenylyltransferase subunit 2: BAU07_08400.

Modules complete in this genome
De novo purine biosynthesis, PRPP + glutamine => IMP (M00048)
Adenine ribonucleotide biosynthesis, IMP => ADP,ATP (M00049)
Guanine ribonucleotide biosynthesis, IMP => GDP,GTP (M00050)
Deoxyribonucleotide biosynthesis, ADP/GDP/CDP/UDP => dATP/dGTP/dCTP/dUTP (M00053)
PRPP biosynthesis, ribose-5P => PRPP (M00005)
Adenine ribonucleotide degradation, AMP => Urate (M00958)
